Organism: Malus domestica

Inferred computationally, by protein orthology, from the curated rice pathway; names of forms and residue numbers follow that pathway's proteins.

Steps (the source gives no order; links and order are inferred where one step's product is used by another):

(1) expression of ICE1 homolog
Outputs: Homologues of ICE1
Location: nucleoplasm
Where:
  Homologues of ICE1 = any of LOC103425767, MD09G0003300
Leads to: step 3, step 2

(2) expression of MYB15 homolog
Outputs: Homologues of MYB15 homolog
Location: nucleoplasm
Inhibited by: Homologues of ICE1
Where:
  Homologues of MYB15 homolog = any of MYB23, MD16G0189700, MD13G0188300, MD04G0197700
Leads to: step 3

(3) expression of CBF1 homolog
Outputs: CBF1 homolog
Location: nucleoplasm
Activated by: Homologues of ICE1
Inhibited by: Homologues of MYB15 homolog
Where:
  CBF1 homolog = any of Homologues of CBF1 homolog, Homologues of DREB1C, Homologues of DREB1G
  Homologues of CBF1 homolog = any of CBF1 homolog (LOC103439707), CBF1 homolog (LOC103440205)
  Homologues of DREB1C = any of LOC103439707, MD04G0060600, LOC103440205, MD06G0055500, LOC103425005, MD06G0055400
  Homologues of DREB1G = any of DREB1G (LOC103439707), DREB1G (MD04G0060600), DREB1G (LOC103440205), DREB1G (MD06G0055500), DREB1G (LOC103425005), DREB1G (MD06G0055400)
Leads to: step 6, step 4

(4) expression of RAP2-1 homolog
Outputs: Homologues of RAP2.1 homolog
Location: nucleoplasm
Activated by: CBF1 homolog
Where:
  Homologues of RAP2.1 homolog = any of ERF34, LOC103416017, AP2D42, LOC103441100

(5) expression of LOS2 homolog
Outputs: LOS2 homolog
Location: nucleoplasm
Where:
  LOS2 homolog = any of LOS2 homolog (MD01G0151100), MD01G0151100
Leads to: step 6

(6) expression of ZAT10 homolog
Outputs: Homologues of ZAT10 homolog
Location: nucleoplasm
Inhibited by: CBF1 homolog | LOS2 homolog
Where:
  Homologues of ZAT10 homolog = any of C2H2L23, MD08G0073300

(7) expression of CTB1
Outputs: Homologues of CTB1
Location: nucleoplasm
Where:
  Homologues of CTB1 = any of LOC103419011, MD03G0096800

(8) expression of FR6
Outputs: Homologues of FR6
Location: nucleoplasm
Where:
  Homologues of FR6 = any of MD05G0266200, MD05G0266000, LOC103446436

Members (24): AP2D42, C2H2L23, ERF34, LOC103416017, LOC103419011, LOC103425005, LOC103425767, LOC103439707, LOC103440205, LOC103441100, LOC103446436, MD01G0151100, MD03G0096800, MD04G0060600, MD04G0197700, MD05G0266000, MD05G0266200, MD06G0055400, MD06G0055500, MD08G0073300, MD09G0003300, MD13G0188300, MD16G0189700, MYB23

Pathway: Response to cold temperature
Plant Reactome R-MDO-8879007; GO: response to cold (GO:0009409)

Part of: Responses to stimuli: abiotic stimuli and stresses